Organism: Halococcus thailandensis JCM 13552. Proteins placed by automatic annotation (unreviewed entries).

Member: 2-phospho-L-lactate guanylyltransferase (EC 2.7.7.68). Genes: cofC (C451_11190, M0N532)
  (2S)-2-phospholactate + GTP + H(+) = (2S)-lactyl-2-diphospho-5'-guanosine + diphosphate [RHEA:63424]
Member: 2-phospho-L-lactate transferase (EC 2.7.8.28). Genes: cofD (C451_17790, M0N112)
  (2S)-lactyl-2-diphospho-5'-guanosine + 7,8-didemethyl-8-hydroxy-5-deazariboflavin = oxidized coenzyme F420-0 + GMP + H(+) [RHEA:63444]

Pathway: coenzyme F420 biosynthesis (cofactor biosynthesis) in Halococcus thailandensis JCM 13552.
